Organism: Brevibacillus brevis NBRC 100599. Proteins placed by automatic annotation (unreviewed entries).

Sub-pathway: ppGpp from GTP
Step 1 of 2: GTP diphosphokinase (EC 2.7.6.5). Genes: relA (BBR47_18820, C0ZAQ0)
  GTP + ATP = guanosine 3'-diphosphate 5'-triphosphate + AMP [RHEA:22088]

Not placed at a step:
Other members. Genes: BBR47_30300 (C0ZDZ8), BBR47_43680 (C0ZI71)

Pathway: ppGpp biosynthesis (purine metabolism) in Brevibacillus brevis NBRC 100599.
